One subsystem of EMBL GEMs Actinokineospora spheciospongiae EG49, a genome-scale metabolic model of Actinokineospora spheciospongiae EG49: 6 reactions and 7 genes.
The model file names no subsystems; reactions are grouped by the subsystem or pathway that their identifiers have in BiGG, VMH, KEGG or MetaCyc, so a group may be only a fragment of its pathway.

1. Malate synthase, EC 2.3.3.9
   Acetyl-CoA + Glyoxylate + H2O => CoA + H+ + L-Malate  (cytosol)
   Genes: WP_035284175.1

2. Malic enzyme (NAD), EC 1.1.1.39
   L-Malate + NAD+ => CO2 + NADH + Pyruvate  (cytosol)
   Genes: WP_084175531.1

3. Malic enzyme (NADP), EC 1.1.1.40
   L-Malate + NADP+ => CO2 + NADPH + Pyruvate  (cytosol)
   Genes: WP_035289032.1 or WP_084175531.1

4. Inorganic diphosphatase, EC 3.6.1.1
   H2O + Diphosphate => H+ + 2 Phosphate  (cytosol)
   Genes: WP_035287313.1 or WP_035287977.1 or WP_035288237.1

5. Inorganic triphosphatase, EC 3.6.1.25
   H2O + Inorganic triphosphate => H+ + Phosphate + Diphosphate  (cytosol)
   Genes: WP_035287977.1 or WP_035288237.1

6. Phosphoenolpyruvate carboxykinase, EC 4.1.1.49
   ATP + Oxaloacetate => ADP + CO2 + Phosphoenolpyruvate  (cytosol)
   Genes: WP_035289980.1

Subsystem: Anaplerotic Reactions